A KEGG organism pathway
Organism: Streptomyces platensis (Prokaryotes > Bacteria > Actinomycetota > Streptomyces)
Derived from the reference map by orthology, which does not show that the pathway is active here.
Only part of this genome's gene assignments is listed here.

[Reactions]
- 2,3-Dihydroxybenzoate => Enterochelin. 6 ATP + 3 2,3-Dihydroxybenzoate + 3 L-Serine <=> Enterochelin + 6 AMP + 6 Diphosphate (R07644, EC 6.3.2.14). Catalysed by enterobactin synthetase component D / holo-[acyl-carrier protein] synthase: CP981_29830.

Name of this pathway: Biosynthesis of siderophore group nonribosomal peptides - Streptomyces platensis
KEGG pathway spla01053
Class: Metabolism > Metabolism of terpenoids and polyketides
